Protoheme biosynthesis in Tigriopus californicus

Class: Porphyrin-containing compound metabolism. Proteins placed by automatic annotation (unreviewed entries).

Sub-pathway: protoheme from protoporphyrin-IX
Step 1 of 1: protoporphyrin ferrochelatase (EC 4.98.1.1). Genes: TCAL_12886 (A0A553NVS8)
  heme b + 2 H(+) = protoporphyrin IX + Fe(2+) [RHEA:22584]
